One subsystem of 2584944.3 (emmamglass/ProbioticsAndWomensHealth), a genome-scale metabolic model of Sutterella faecalis: 3 reactions and 2 genes.
The model file names no subsystems; reactions are grouped by the subsystem or pathway that their identifiers have in BiGG, VMH, KEGG or MetaCyc, so a group may be only a fragment of its pathway.
Gene identifiers with a prefix, such as sutk:FG381_04465, appear to be sequence matches in KEGG and can belong to other species.

reaction | equation | compartment | EC | gene rule | PMID
(5-Glutamyl)-peptide:amino-acid 5-glutamyltransferase | L-3-Cyanoalanine + L-Glutamate <-> gamma-Glutamyl-beta-cyanoalanine + H2O | cytosol | 2.3.2.2 | sutk:FG381_04465 | -
(R)-Prunasin beta-D-glucohydrolase | H2O + (R)-Prunasin <-> Mandelonitrile + ALPHA-D-GLUCOSE | cytosol | 3.2.1.118 | mfol:DXT68_14260 | -
amygdalin beta-glucosidase | (R)-Prunasin + ALPHA-D-GLUCOSE <-> (R)-Amygdalin + H2O | cytosol | 3.2.1.117 | mfol:DXT68_14260 | -

Subsystem: Cyanoamino acid metabolism